# Cyanoamino acid metabolism - Xanthomonas citri subsp. citri 306
KEGG pathway xct00460
Organism: Xanthomonas citri subsp. citri 306 (Prokaryotes > Bacteria > other Gammaproteobacteria > Xanthomonas)
Derived from the reference map by orthology, which does not show that the pathway is active here.
Class: Metabolism > Metabolism of other amino acids

## Reactions
L-Asparagine => L-Aspartate. L-Asparagine + H2O <=> L-Aspartate + Ammonia (R00485, EC 3.5.1.1). Catalysed by L-asparaginase: J151_01058; L-asparaginase / beta-aspartyl-peptidase: J151_00366.
3-Cyano-L-alanine => gamma-Glutamyl-beta-cyanoalanine. 3-Cyano-L-alanine + L-Glutamate <=> gamma-Glutamyl-beta-cyanoalanine + H2O (R03970, EC 2.3.2.2). Catalysed by gamma-glutamyltranspeptidase / glutathione hydrolase: J151_02700, J151_03636.
3-Aminopropiononitrile => gamma-Glutamyl-beta-aminopropiononitrile. 3-Aminopropiononitrile + L-Glutamate <=> gamma-Glutamyl-beta-aminopropiononitrile + H2O (R03971, EC 2.3.2.2). Catalysed by gamma-glutamyltranspeptidase / glutathione hydrolase: J151_02700, J151_03636.
Dhurrin => (S)-4-Hydroxymandelonitrile. Dhurrin + H2O <=> (S)-4-Hydroxymandelonitrile + beta-D-Glucose (R10035, EC 3.2.1.21). Catalysed by beta-glucosidase: J151_01595, J151_01949, J151_03262, J151_04048, J151_04414.
Glycine <=> L-Serine. 5,10-Methylenetetrahydrofolate + Glycine + H2O <=> Tetrahydrofolate + L-Serine (R00945, EC 2.1.2.1). Catalysed by glycine hydroxymethyltransferase: J151_00866.
Prunasin => Mandelonitrile. Prunasin + H2O <=> Mandelonitrile + D-Glucose (R02558, EC 3.2.1.21). Catalysed by beta-glucosidase: J151_01595, J151_01949, J151_03262, J151_04048, J151_04414.
Amygdalin => Prunasin. Prunasin + D-Glucose <=> Amygdalin + H2O (R02985, EC 3.2.1.21). Catalysed by beta-glucosidase: J151_01595, J151_01949, J151_03262, J151_04048, J151_04414.
Lotaustralin => (2R)-2-Hydroxy-2-methylbutanenitrile. Lotaustralin + H2O <=> (2R)-2-Hydroxy-2-methylbutanenitrile + beta-D-Glucose (R10039, EC 3.2.1.21). Catalysed by beta-glucosidase: J151_01595, J151_01949, J151_03262, J151_04048, J151_04414.
Linamarin => Acetone cyanohydrin. Linamarin + H2O <=> Acetone cyanohydrin + beta-D-Glucose (R10040, EC 3.2.1.21). Catalysed by beta-glucosidase: J151_01595, J151_01949, J151_03262, J151_04048, J151_04414.
